Fatty acid metabolism in Brugia malayi

Class: Lipid metabolism. Proteins placed by automatic annotation (unreviewed entries).

Other members. Genes: Bm6745 (A0A0I9NBJ5)
